# Galactose metabolism - Dolichospermum sp. UHCC 0315A
KEGG pathway dou00052
Organism: Dolichospermum sp. UHCC 0315A (Prokaryotes > Bacteria > Cyanobacteriota > Dolichospermum)
Projected from a reference pathway through KEGG orthologs, so not all of it need apply to this organism.
Class: Metabolism > Carbohydrate metabolism

[Reactions]
- UDP-alpha-D-galactose <=> UDP-glucose. UDP-glucose <=> UDP-alpha-D-galactose (R00291, EC 5.1.3.2). Catalysed by UDP-glucose 4-epimerase: galE_2 (BMF77_01045), galE_3 (BMF77_01246), BMF77_02693, rmd (BMF77_03117).
- D-Tagatose 6-phosphate <=> D-Tagatose 1,6-bisphosphate. D-Tagatose 6-phosphate + ATP <=> D-Tagatose 1,6-bisphosphate + ADP (R03236, EC 2.7.1.11). Catalysed by ATP-dependent phosphofructokinase / diphosphate-dependent phosphofructokinase: pfp (BMF77_00529).
- alpha-D-Glucose <=> alpha-D-Glucose 6-phosphate. ATP + alpha-D-Glucose <=> ADP + alpha-D-Glucose 6-phosphate (R01786, EC 2.7.1.2). Catalysed by glucokinase: glk (BMF77_00652); glucokinase: glkA_1 (BMF77_00720), glkA_2 (BMF77_03017).
